Phosphatidylinositol signaling pathway in Smithornis capensis

Class: Signal transduction. Proteins placed by automatic annotation (unreviewed entries).

Member. Genes: Inpp4b (SMICAP_R02637, A0A7K8QV93)
  1D-myo-inositol 3,4-bisphosphate + H2O = 1D-myo-inositol 3-phosphate + phosphate [RHEA:43388]
Member. Genes: Inpp4a (SMICAP_R09146, A0A7K8QI70)
  1D-myo-inositol 3,4-bisphosphate + H2O = 1D-myo-inositol 3-phosphate + phosphate [RHEA:43388]
  1D-myo-inositol 1,3,4-trisphosphate + H2O = 1D-myo-inositol 1,3-bisphosphate + phosphate [RHEA:43392]
